Glutathione metabolism in Pseudomonas silesiensis
Subsystem of 1853130.6 (emmamglass/ProbioticsAndWomensHealth), a genome-scale metabolic model of Pseudomonas silesiensis. It holds 13 reactions and 22 genes.
The model file names no subsystems; reactions are grouped by the subsystem or pathway that their identifiers have in BiGG, VMH, KEGG or MetaCyc, so a group may be only a fragment of its pathway.
The model names genes by KEGG entries, such as psil:PMA3_15100. These are probably homologs, not this organism's own genes.

1. S-adenosylmethioninamine:cadaverine 3-aminopropyltransferase, EC 2.5.1.16
   Cadaverine + S-Adenosylmethioninamine <-> Aminopropylcadaverine + H+ + 5-Methylthioadenosine  (cytosol)
   Genes: psil:PMA3_15100 or enm:EBS_0672 or miv:C4E04_10505

2. (5-Glutamyl)-peptide:amino-acid 5-glutamyltransferase, EC 2.3.2.2
   R-S-Glutathione + H2O <-> R-S-Cysteinylglycine + L-Glutamate  (cytosol)
   Genes: psil:PMA3_19465 or psil:PMA3_03705 or amd:AMED_0106

3. Glutathione Gamma-Glutamylaminopeptidase, EC 2.3.2.2, 3.4.19.13
   H2O + GSH <-> L-Glutamate + Cys-Gly  (cytosol)
   Genes: psil:PMA3_19465 or psil:PMA3_03705 or amd:AMED_0106

4. Gamma-Glutamylcysteine Synthetase, EC 6.3.2.2
   ATP + L-Glutamate + L-Cysteine -> ADP + Phosphate + H+ + gamma-Glutamylcysteine  (cytosol)
   Genes: psil:PMA3_00775 or psil:PMA3_16680 or fre:Franean1_2292

5. Glutathione Synthase, EC 6.3.2.3
   gamma-Glutamylcysteine + ATP + Glycine -> ADP + Phosphate + GSH + H+  (cytosol)
   Genes: psil:PMA3_28400

6. Glutathione:L-Amino-Acid 5-Glutamyltransferase, EC 2.3.2.2
   L-Amino acid + GSH <-> (5-L-Glutamyl)-L-amino acid + Cys-Gly  (cytosol)
   Genes: psil:PMA3_19465 or psil:PMA3_03705 or amd:AMED_0106

7. L-cysteinylglycine dipeptidase, EC 3.4.11.1, 3.4.11.2, 3.4.11.23
   Cys-Gly + H2O <-> Glycine + L-Cysteine  (cytosol)
   Genes: psil:PMA3_04345 or psil:PMA3_15295 or colw:A3Q33_03415

8. Cytosol Aminopeptidase, EC 3.4.11.1, 3.4.11.2, 3.4.11.23
   R-S-Cysteinylglycine + H2O <-> R-S-Alanine + Glycine  (cytosol)
   Genes: psil:PMA3_04345 or psil:PMA3_15295 or colw:A3Q33_03415

9. Glutathione Reductase (Nadph), EC 1.6.4.2, 1.8.1.7
   Oxidized glutathione + NADPH + H+ <-> NADP + 2 GSH  (cytosol)
   Genes: mzh:Mzhil_1631 or psil:PMA3_15935

10. GLUTATHIONE PEROXIDASE 6, EC 1.11.1.9
   H2O2 + 2 GSH -> 2 H2O + Oxidized glutathione  (cytosol)
   Genes: psil:PMA3_07075 or psil:PMA3_21050 or txi:TH3_10250 or psil:PMA3_24935

11. gamma-L-Glutamyl-L-cysteinyl-glycine:spermidine ligase (ADP-forming), EC 6.3.1.8, 6.3.1.9
   ATP + GSH + Spermidine -> Glutathionylspermidine + ADP + Phosphate + H+  (cytosol)
   Genes: orb:IPMB12_02005

12. gamma-L-Glutamyl-L-cysteinyl-glycine:spermidine amidase, EC 3.5.1.-, 3.5.1.78
   H2O + Glutathionylspermidine <-> GSH + Spermidine  (cytosol)
   Genes: orb:IPMB12_02005

13. Isocitrate Dehydrogenase (Nadp+), EC 1.1.1.42
   NADP + Isocitrate -> NADPH + CO2 + 2-Oxoglutarate  (cytosol)
   Genes: psil:PMA3_19600 or psil:PMA3_19605